Pathway: Bacterial secretion system - Halobaculum roseum
KEGG pathway hre03070
Organism: Halobaculum roseum (Prokaryotes > Archaea > Methanobacteriota > Halobaculum)
Derived from the reference map by orthology, which does not show that the pathway is active here.
Class: Environmental Information Processing > Membrane transport

[Genes]
* K6T36_07330: preprotein translocase subunit SecD [K03072]
* K6T36_07335: protein translocase subunit SecF [K03074]
* secY (K6T36_14440): preprotein translocase subunit SecY [K03076]
* ftsY (K6T36_08865): signal recognition particle-docking protein FtsY [K03110]
* K6T36_08820: signal recognition particle protein Srp54 [K03106; EC 3.6.5.4]
* K6T36_00810: twin-arginine translocase TatA/TatE family subunit [K03116]
* K6T36_08165: twin-arginine translocase subunit TatC [K03118]
